NAD de novo biosynthesis I (from aspartate)

Organism: Calotropis gigantea
Source: CgiganteaCyc enzyme list, placed on PMN pathways by enzyme name (computationally predicted pathway/genome database)

Identifier: PYRIDNUCSYN-PWY
Synonyms: nicotinamide adenine dinucleotide biosynthesis
Pathway class: NAD Biosynthesis
Evidence in the reference record: experimental

Summary (from the reference record of this pathway):
General background Nicotinamide adenine dinucleotide (NAD) and its phosphorylated derivative, nicotinamide adenine dinucleotide phosphate (NADP) are two of the most important coenzymes in redox reactions in the cell. Generally, NAD is involved in catabolic reactions, while NADP is involved in anabolic reactions. Because of the positive charge on the nitrogen atom in the nicotinamide ring, the oxidized forms of these compounds are often depicted as NAD+ and NADP+, respectively. Most oxidation reactions in cells are accomplished by the removal of hydrogen atoms. In reactions where NAD or NADP participate, two hydrogen atoms are typically removed from the substrate. During the reduction of NAD+ (or NADP+) the molecule acquires two electrons and one proton, while the second proton is released into the medium. Thus a typical reaction involving NAD is in the form: NAD+ + 2H -> NADH + H+ Additional roles for NAD in the cell have been suggested, including involvement in transcriptional regulation, longevity, and age-associated diseases. In yeast, it has been shown that NAD affects longevity and transcriptional silencing through the regulation of the Sir2p family of NAD-dependent deacetylases [PMID 12648681, 14724176]. NAD is synthesized via two major pathway families in both prokaryotic and eukaryotic systems; the de novo pathway, and the salvage pathway. About this pathway As a general rule, most prokaryotes utilize the aspartate de novo pathway, in which the nicotinate moiety of NAD is synthesized from aspartate [PMID 11153263], while in eukaryotes, the de novo pathway starts with tryptophan [PMID 12062417] (NAD de novo biosynthesis II (from tryptophan)). The first attempt to elucidate a procaryotic pathway to NAD was reported by Ortega and Brown in 1960 [PMID 13731310]. They implicated (incorrectly) glycerol and a dicarboxylic acid as precursors in the synthesis of the pyridine ring of NAD in E. coli. Subsequent work by Chandler et al. [PMID 4321550] established that L-aspartate is the dicarboxylic acid precursor. Suzuki et al., in 1973, established that the three carbon precursor is dihydroxyacetone phosphate (DHAP) and not glycerol [PMID 4351074]. In addition, Andreoli et al demonstrated that quinolinate was a key intermediate in this pathway [PMID 14013029]. Eventually it became clear that quinolinate is indeed a precursor, not only in this pathway, but in all known NAD biosynthetic pathways. In plants: In plants current evidence strongly supports the NAD biosynthetic route from L-aspartate. However, the finding of gene homologs encoding enzymes of the early steps in the kynurenine pathway (NAD de novo biosynthesis II (from tryptophan) in the genome sequence of rice (Oryza sativa) does not rule out this pathway in monocotyledones and remains to be further investigated [PMID 16698895] [PMID 14977569]. The genome of the dicotyledonous plant Arabidopsis thaliana contains homologs to all genes that encode enzymatic steps in the corresponding bacterial pathway (this pathway). Many of those homologous sequences are found in cDNA databases [PMID 14593172] which indicates their transcription and functional role as protein encoding genes. The first reaction is the conversion of L-aspartate to iminoaspartate catalyzed by the L-aspartate oxidase (AO). This enzyme has been partially purified from cotton [PMID 6338879]. The cDNA has also been isolated from Arabidopsis thaliana and its molecular function confirmed through functional complementation of L-aspartate oxidase deficient E. coli mutants (nadB-) [PMID 16698895]. It should be pointed out that the catalyzed reaction differs from the enzyme of the same name, assigned to EC 1.4.3.16, which deaminates L-aspartate forming oxaloacetate and NH3. Comparable to the L-aspartate oxidase of Arabidopsis thaliana the quinolinate synthase (QS) of this plant has been identified using a genomic approach. It could be demonstrated that the recombinant protein complemented quinolinate synthase deficient E. coli mutants (nadA-) as well as the embryo-lethal phenotype of the homozygous allele in Arabidopsis [PMID 16698895]. The third reaction in the early steps of NAD biosynthesis from L-aspartate is catalyzed by quinolinate phosphoribosyltransferase (QPRtase) which has been isolated and characterized from different plants [PMID 4422841] [PMID 11198422] [PMID 16698895]. The enzyme catalyzes the formation of nicotinate mononucleotide (NaMN) the first intermediate that is also a component of the NAD recycling cycle [PMID 16714307]. The activity of the last two enzymes of the pathway, nicotinic-acid mononucleotide adenylyltransferase (NaMN-AT) and NAD synthase (NAD-S) has been determined in tobacco. For Arabidopsis thaliana those enzymes have been shown to exist as homologs in the genome, each of them encoded by a single gene [PMID 16698895] [PMID 14977569] but their biochemical function remains to be confirmed.

Steps:
1. L-aspartate + dioxygen => H+ + 2-iminosuccinate + hydrogen peroxide (EC 1.4.3.16; L-ASPARTATE-OXID-RXN)
   enzyme: L-aspartate oxidase, encoded by CAL_G001994
2. 2-iminosuccinate + glycerone phosphate => quinolinate + 2 H2O + phosphate (EC 2.5.1.72; QUINOLINATE-SYNTHA-RXN)
   enzyme: quinolinate synthase, encoded by CAL_G015914
3. 5-phospho-α-D-ribose 1-diphosphate + quinolinate + 2 H+ => β-nicotinate D-ribonucleotide + diphosphate + CO2 (EC 2.4.2.19; QUINOPRIBOTRANS-RXN)
   enzyme: quinolinate phosphoribosyltransferase (decarboxylating), encoded by CAL_G017226
4. β-nicotinate D-ribonucleotide + ATP + H+ => nicotinate adenine dinucleotide + diphosphate (EC 2.7.7.18; NICONUCADENYLYLTRAN-RXN)
   enzyme: nicotinate-mononucleotide adenylyltransferase, encoded by CAL_G008483
5. ammonium + ATP + nicotinate adenine dinucleotide => H+ + AMP + diphosphate + NAD+ (EC 6.3.1.5; NAD-SYNTH-NH3-RXN)
   no enzyme is linked to this step in the database
6. ATP + nicotinate adenine dinucleotide + L-glutamine + H2O => H+ + L-glutamate + AMP + diphosphate + NAD+ (EC 6.3.5.1; NAD-SYNTH-GLN-RXN)
   enzyme: NAD+ synthetase, glutamine dependent, encoded by CAL_G005356
   follows step 4

Genes (5): CAL_G001994, CAL_G015914, CAL_G017226, CAL_G008483, CAL_G005356
